Organism: Quercus lobata
Source: MapMan bin assignment (PLAZA 5.0)

Genes assigned to this bin (3):
- QL07p040666
- LOC115963623 (splicing factor U2af small subunit B-like)
- LOC115974725 (splicing factor U2af small subunit B-like)

MapMan bin: RNA processing > pre-mRNA splicing > U2-type-intron-specific major spliceosome > U2 small nuclear ribonucleoprotein particle (snRNP) > U2AF pre-RNA splicing auxiliary factor heterodimer > small subunit U2AF1/U2AF35
Identifier: 16.2.1.2.11.1
Parent bin: RNA processing > pre-mRNA splicing > U2-type-intron-specific major spliceosome > U2 small nuclear ribonucleoprotein particle (snRNP) > U2AF pre-RNA splicing auxiliary factor heterodimer
